# Phenylalanine metabolism - Kaistella sp. 97-N-M2
KEGG pathway kaq00360
Organism: Kaistella sp. 97-N-M2 (Prokaryotes > Bacteria > Bacteroidota > Kaistella)
Genes are placed on KEGG's reference pathway by orthology. The organism may not use every step.
Only part of this genome's gene assignments is listed here.
Class: Metabolism > Amino acid metabolism

## Reactions
  Phenylacetyl-CoA => 2-(1,2-Epoxy-1,2-dihydrophenyl)acetyl-CoA. Phenylacetyl-CoA + Oxygen + NADPH + H+ <=> 2-(1,2-Epoxy-1,2-dihydrophenyl)acetyl-CoA + H2O + NADP+ (R09838, EC 1.14.13.149). Catalysed by ring-1,2-phenylacetyl-CoA epoxidase subunit PaaA: paaA (L0B70_07175); ring-1,2-phenylacetyl-CoA epoxidase subunit PaaB: paaB (L0B70_03305); ring-1,2-phenylacetyl-CoA epoxidase subunit PaaC: paaC (L0B70_03310); ring-1,2-phenylacetyl-CoA epoxidase subunit PaaD: paaJ (L0B70_03315).
  2-Oxepin-2(3H)-ylideneacetyl-CoA => 3-Oxo-5,6-dehydrosuberyl-CoA semialdehyde. 2-Oxepin-2(3H)-ylideneacetyl-CoA + H2O <=> 3-Oxo-5,6-dehydrosuberyl-CoA semialdehyde (R09836, EC 3.3.2.12). Catalysed by oxepin-CoA hydrolase / 3-oxo-5,6-dehydrosuberyl-CoA semialdehyde dehydrogenase: paaZ (L0B70_03595).
  3-Oxo-5,6-dehydrosuberyl-CoA semialdehyde => 3-Oxo-5,6-dehydrosuberyl-CoA. 3-Oxo-5,6-dehydrosuberyl-CoA semialdehyde + NADP+ + H2O <=> 3-Oxo-5,6-dehydrosuberyl-CoA + NADPH + H+ (R09820, EC 1.2.1.91). Catalysed by oxepin-CoA hydrolase / 3-oxo-5,6-dehydrosuberyl-CoA semialdehyde dehydrogenase: paaZ.
  Phenylacetyl-CoA => Phenylacetic acid. Phenylacetyl-CoA + H2O <=> Phenylacetic acid + CoA (R09840, EC 3.1.2.-). Catalysed by acyl-CoA thioesterase: L0B70_03335.
  Phenylpyruvate <=> L-Phenylalanine. L-Phenylalanine + 2-Oxoglutarate <=> Phenylpyruvate + L-Glutamate (R00694, EC 2.6.1.1, 2.6.1.9). Catalysed by aspartate aminotransferase: L0B70_03150; histidinol-phosphate aminotransferase: hisC (L0B70_10385).
  Phenylpyruvate => 2-Hydroxyphenylacetate. Phenylpyruvate + Oxygen <=> 2-Hydroxyphenylacetate + CO2 (R01372, EC 1.13.11.27). Catalysed by 4-hydroxyphenylpyruvate dioxygenase: hppD (L0B70_08650).
